Organism: Citrus clementina. PlantSEED functional roles with their genes and reactions; genes were assigned by protein similarity to curated Arabidopsis enzymes.

Sulfate adenylyltransferase (EC 2.7.7.4)
  genes: Ciclev10004927m, Ciclev10001007m, Ciclev10006035m
  PPi + APS => ATP + Sulfate + H+
Sulfite oxidase (EC 1.8.3.1)
  genes: Ciclev10015526m
  H2O + O2 + Sulfite => H2O2 + Sulfate + H+
Adenylyl-sulfate reductase [glutathione] (EC 1.8.4.9)
  genes: Ciclev10015162m, Ciclev10010222m
  AMP + H+ + Sulfite + Oxidized glutathione <=> 2 GSH + APS
Ferredoxin--sulfite reductase (EC 1.8.7.1)
  genes: Ciclev10014382m
  3 H2O + H2S + 6 Oxidized-ferredoxins <=> 6 H+ + Sulfite + 6 Reduced-ferredoxins

PlantSEED subsystem: Sulfur metabolism.
Class: Cofactors; Other; other
MetaCyc pathways covered: sulfite oxidation IV; sulfate activation for sulfonation; assimilatory sulfate reduction II